A KEGG organism pathway
Organism: Flammeovirga pectinis (Prokaryotes > Bacteria > Bacteroidota > Flammeovirga)
Projected from a reference pathway through KEGG orthologs, so not all of it need apply to this organism.
Only part of this genome's gene assignments is listed here.

Reactions
* L-Leucine <=> 4-Methyl-2-oxopentanoate. L-Leucine + 2-Oxoglutarate <=> 4-Methyl-2-oxopentanoate + L-Glutamate (R01090, EC 2.6.1.42). Catalysed by branched-chain amino acid aminotransferase: ilvE (EI427_12530).
* Enzyme N6-(dihydrolipoyl)lysine => Enzyme N6-(lipoyl)lysine. Enzyme N6-(dihydrolipoyl)lysine + NAD+ <=> Enzyme N6-(lipoyl)lysine + NADH + H+ (R07618, EC 1.8.1.4). Catalysed by dihydrolipoyl dehydrogenase: lpdA (EI427_09120), lpdA (EI427_20025).
* 3-Methylcrotonyl-CoA => 3-Methylglutaconyl-CoA. ATP + 3-Methylcrotonyl-CoA + HCO3- <=> ADP + Orthophosphate + 3-Methylglutaconyl-CoA (R04138, EC 6.4.1.4). Catalysed by 3-methylcrotonyl-CoA carboxylase beta subunit: EI427_07710.
* 3-Methylglutaconyl-CoA <=> (S)-3-Hydroxy-3-methylglutaryl-CoA. (S)-3-Hydroxy-3-methylglutaryl-CoA <=> 3-Methylglutaconyl-CoA + H2O (R02085, EC 4.2.1.18). Catalysed by methylglutaconyl-CoA hydratase: EI427_01725.
* (S)-Methylmalonyl-CoA <=> (R)-Methylmalonyl-CoA. (R)-Methylmalonyl-CoA <=> (S)-Methylmalonyl-CoA (R02765, EC 5.1.99.1). Catalysed by methylmalonyl-CoA/ethylmalonyl-CoA epimerase: mce (EI427_06015).
* L-Leucine <=> 4-Methyl-2-oxopentanoate. L-Leucine + H2O + NAD+ <=> 4-Methyl-2-oxopentanoate + Ammonia + NADH + H+ (R01088, EC 1.4.1.9). Catalysed by leucine dehydrogenase: EI427_14655.
* Acetyl-CoA <=> Acetoacetyl-CoA. 2 Acetyl-CoA <=> CoA + Acetoacetyl-CoA (R00238, EC 2.3.1.9). Catalysed by acetyl-CoA C-acetyltransferase: EI427_09640.
* (S)-Methylmalonate semialdehyde => Methylmalonate. (S)-Methylmalonate semialdehyde + NAD+ + H2O <=> Methylmalonate + NADH + H+ (R03869, EC 1.2.1.3). Catalysed by aldehyde dehydrogenase (NAD+): EI427_18685.
* Acetoacetate => Acetoacetyl-CoA. ATP + Acetoacetate + CoA <=> AMP + Diphosphate + Acetoacetyl-CoA (R01357, EC 6.2.1.16). Catalysed by acetoacetyl-CoA synthetase: EI427_23220.
* L-Valine <=> 3-Methyl-2-oxobutanoic acid. L-Valine + 2-Oxoglutarate <=> 3-Methyl-2-oxobutanoic acid + L-Glutamate (R01214, EC 2.6.1.42). Catalysed by branched-chain amino acid aminotransferase: ilvE.
* L-Valine <=> 3-Methyl-2-oxobutanoic acid. L-Valine + H2O + NAD+ <=> 3-Methyl-2-oxobutanoic acid + Ammonia + NADH + H+ (R01434, EC 1.4.1.9). Catalysed by leucine dehydrogenase: EI427_14655.
* L-Isoleucine <=> (S)-3-Methyl-2-oxopentanoic acid. L-Isoleucine + 2-Oxoglutarate <=> (S)-3-Methyl-2-oxopentanoic acid + L-Glutamate (R02199, EC 2.6.1.42). Catalysed by branched-chain amino acid aminotransferase: ilvE.

Name of this pathway: Valine, leucine and isoleucine degradation - Flammeovirga pectinis
KEGG pathway fll00280
Class: Metabolism > Amino acid metabolism
